External stimuli response > temperature
Physcomitrium patens, MapMan bin assignment (PLAZA 5.0)

Identifier: 26.4
Parent bin: External stimuli response
Child terms with annotated genes: External stimuli response > temperature > sensing and signalling (9); External stimuli response > temperature > heat response (7); External stimuli response > temperature > cold response (9)

External stimuli response > temperature > sensing and signalling (9):
- LOC112281688 (phytochrome 1)
- LOC112293278 (phytochrome 1)
- LOC112280339 (protein PLASTID TRANSCRIPTIONALLY ACTIVE 12, chloroplastic)
- LOC112279967 (phytochrome 1)
- LOC112287930 (protein PLASTID TRANSCRIPTIONALLY ACTIVE 12, chloroplastic)
- LOC112278340 (phytochrome 1)
- LOC112277289 (phytochrome 1)
- LOC112289282 (phytochrome 1)
- LOC112293555 (phytochrome 1)

External stimuli response > temperature > heat response (7):
LOC112293274, LOC112278867, LOC112285723, LOC112285877, LOC112295998, LOC112276563, LOC112284762

External stimuli response > temperature > cold response (9):
- LOC112282656 (cold shock domain-containing protein 4)
- LOC112283522 (cold shock domain-containing protein 4)
- Pp3c5_7880
- LOC112282897 (cold shock protein 2)
- Pp3s42_344
- Pp3s42_340
- LOC112287800 (uncharacterized LOC112287800)
- LOC112292197 (uncharacterized LOC112292197)
- LOC112277041 (uncharacterized LOC112277041)
